Asparagine biosynthesis in Mycobacterium marinum M

Genome GCF_000018345.1 (Actinomycetota); 1 of 2 orthologous groups present.

- AsnB, Asparagine synthetase B (glutamine-hydrolyzing) (COG0367; EC 6.3.5.4): MMAR_RS16180 (WP_012394903.1, 664 aa)
  L-aspartate + L-glutamine + ATP + H2O = L-asparagine + L-glutamate + AMP + diphosphate + H(+)
Not found in this genome: AsnA (COG2502)
